Lipopolysaccharide Biosynthesis / Recycling in Johnevansia muelleri (SeqCode)
Subsystem of KBase model GCF_000953435.1, a genome-scale metabolic model of Johnevansia muelleri (SeqCode). It holds 10 reactions.
The model file names no subsystems; reactions are grouped by the subsystem or pathway that their identifiers have in BiGG, VMH, KEGG or MetaCyc, so a group may be only a fragment of its pathway.

1. LPS heptose kinase I (LPS core synthesis)
   ATP + heptosyl-heptosyl-kdo2-lipidA → ADP + 4 H+ + phospho-heptosyl-heptosyl-kdo2-lipidA  (cytosol)

2. heptosyltransferase III (LPS core synthesis)
   ADP-L-glycero-D-manno-heptose + phospho-heptosyl-heptosyl-kdo2-lipidA → ADP + heptosyl-phospho-heptosyl-heptosyl-kdo2-lipidA  (cytosol)

3. LPS heptose kinase II (LPS core synthesis)
   ATP + heptosyl-phospho-heptosyl-heptosyl-kdo2-lipidA → ADP + H+ + phospho-heptosyl-phospho-heptosyl-heptosyl-kdo2-lipidA  (cytosol)

4. 3-deoxy-D-manno-octulosonic acid transferase III (LPS core biosynthesis)
   CMP-KDO + phospho-heptosyl-phospho-heptosyl-heptosyl-kdo2-lipidA → CMP + H+ + kdo-phospho-heptosyl-phospho-heptosyl-heptosyl-kdo2-lipidA  (cytosol)

5. rhamnosyltransferase I (LPS core biosynthesis)
   4 H+ + dTDP-rhamnose + kdo-phospho-heptosyl-phospho-heptosyl-heptosyl-kdo2-lipidA → dTDP + inner core oligosaccharide lipid A  (cytosol)

6. glucosyltransferase I (LPS core synthesis)
   UDP-glucose + inner core oligosaccharide lipid A → UDP + 4 H+ + glucosyl-inner core oligosaccharide lipid A  (cytosol)

7. galactosyltransferase I (LPS core synthesis)
   UDP-glucose + glucosyl-inner core oligosaccharide lipid A → UDP + galactosyl-glucosyl-inner core oligosaccharide lipid A  (cytosol)

8. glucosyltransferase II (LPS core synthesis)
   UDP-glucose + galactosyl-glucosyl-inner core oligosaccharide lipid A → UDP + glucosyl-galactosyl-glucosyl-inner core oligosaccharide lipid A  (cytosol)

9. glucosyltransferase III (LPS core synthesis)
   UDP-glucose + glucosyl-galactosyl-glucosyl-inner core oligosaccharide lipid A → UDP + glucosyl-glucosyl-galactosyl-glucosyl-inner core oligosaccharide lipid A  (cytosol)

10. heptosyltransferase IV (LPS core synthesis)
   ADP-L-glycero-D-manno-heptose + glucosyl-glucosyl-galactosyl-glucosyl-inner core oligosaccharide lipid A → ADP + core oligosaccharide lipid A  (cytosol)